# cell > eyespot;hormone metabolism > cytokinin > signal transduction

Organism: Chlamydomonas reinhardtii
Source: MapMan bin assignment (MapMan 3, JGI v5.5)

Genes assigned to this bin (1):
- CHLRE_02g074150v5 (uncharacterized protein)

Parent bin: cell > eyespot;hormone metabolism > cytokinin
